A KEGG organism pathway
Organism: Acidiphilium multivorum (Prokaryotes > Bacteria > Alphaproteobacteria > Acidiphilium)
The steps and any description are KEGG's general ones. This genome's genes are matched to them by orthology.
Only part of this genome's gene assignments is listed here.

## Reaction sequence 1 (genes listed for only part of it)
Step 1: Palmitoyl-CoA => trans-Hexadec-2-enoyl-CoA. Palmitoyl-CoA + FAD <=> trans-Hexadec-2-enoyl-CoA + FADH2 (R01279, EC 1.3.8.7, 1.3.99.-). Catalysed by acyl-CoA dehydrogenase: ACMV_23580; acyl-CoA dehydrogenase: fadE (ACMV_13000).
Step 2: trans-Hexadec-2-enoyl-CoA <=> (S)-3-Hydroxyhexadecanoyl-CoA. Reaction R04738.
Step 3: (S)-3-Hydroxyhexadecanoyl-CoA <=> 3-Oxopalmitoyl-CoA. (S)-3-Hydroxyhexadecanoyl-CoA + NAD+ <=> 3-Oxopalmitoyl-CoA + NADH + H+ (R04737, EC 1.1.1.35). Catalysed by 3-hydroxyacyl-CoA dehydrogenase: ACMV_00060.
Step 4: 3-Oxopalmitoyl-CoA <=> Tetradecanoyl-CoA + Acetyl-CoA. Reaction R03991.
Step 5: Tetradecanoyl-CoA => trans-Tetradec-2-enoyl-CoA. Tetradecanoyl-CoA + FAD <=> trans-Tetradec-2-enoyl-CoA + FADH2 (R03990, EC 1.3.8.7, 1.3.99.-). Catalysed by acyl-CoA dehydrogenase: ACMV_23580; acyl-CoA dehydrogenase: fadE.
Step 6: trans-Tetradec-2-enoyl-CoA <=> (S)-3-Hydroxytetradecanoyl-CoA. Reaction R04740.
Step 7: (S)-3-Hydroxytetradecanoyl-CoA <=> 3-Oxotetradecanoyl-CoA. (S)-3-Hydroxytetradecanoyl-CoA + NAD+ <=> 3-Oxotetradecanoyl-CoA + NADH (R04739, EC 1.1.1.35). Catalysed by 3-hydroxyacyl-CoA dehydrogenase: ACMV_00060.
Step 8: 3-Oxotetradecanoyl-CoA <=> Lauroyl-CoA + Acetyl-CoA. Reaction R03858.
Step 9: Lauroyl-CoA => 2-trans-Dodecenoyl-CoA. Lauroyl-CoA + FAD <=> 2-trans-Dodecenoyl-CoA + FADH2 (R03857, EC 1.3.8.7, 1.3.99.-). Catalysed by acyl-CoA dehydrogenase: ACMV_23580; acyl-CoA dehydrogenase: fadE.
Step 10: 2-trans-Dodecenoyl-CoA <=> (S)-3-Hydroxydodecanoyl-CoA. Reaction R04170.
Step 11: (S)-3-Hydroxydodecanoyl-CoA <=> 3-Oxododecanoyl-CoA. (S)-3-Hydroxydodecanoyl-CoA + NAD+ <=> 3-Oxododecanoyl-CoA + NADH + H+ (R04741, EC 1.1.1.35). Catalysed by 3-hydroxyacyl-CoA dehydrogenase: ACMV_00060.
Step 12: 3-Oxododecanoyl-CoA <=> Decanoyl-CoA + Acetyl-CoA. Reaction R04742.
Step 13: Decanoyl-CoA => trans-Dec-2-enoyl-CoA. Decanoyl-CoA + FAD <=> trans-Dec-2-enoyl-CoA + FADH2 (R04754, EC 1.3.8.7, 1.3.99.-). Catalysed by acyl-CoA dehydrogenase: ACMV_23580; acyl-CoA dehydrogenase: fadE.
Step 14: trans-Dec-2-enoyl-CoA <=> (S)-Hydroxydecanoyl-CoA. Reaction R04744.
Step 15: (S)-Hydroxydecanoyl-CoA <=> 3-Oxodecanoyl-CoA. (S)-Hydroxydecanoyl-CoA + NAD+ <=> 3-Oxodecanoyl-CoA + NADH + H+ (R04743, EC 1.1.1.35). Catalysed by 3-hydroxyacyl-CoA dehydrogenase: ACMV_00060.
Step 16: 3-Oxodecanoyl-CoA <=> Octanoyl-CoA + Acetyl-CoA. Reaction R03778.
Step 17: Octanoyl-CoA => trans-Oct-2-enoyl-CoA. Octanoyl-CoA + FAD <=> trans-Oct-2-enoyl-CoA + FADH2 (R03777, EC 1.3.8.7, 1.3.99.-). Catalysed by acyl-CoA dehydrogenase: ACMV_23580; acyl-CoA dehydrogenase: fadE.
Step 18: trans-Oct-2-enoyl-CoA <=> (S)-3-Hydroxyoctanoyl-CoA. Reaction R04746.
Step 19: (S)-3-Hydroxyoctanoyl-CoA <=> 3-Oxooctanoyl-CoA. (S)-3-Hydroxyoctanoyl-CoA + NAD+ <=> 3-Oxooctanoyl-CoA + NADH + H+ (R04745, EC 1.1.1.35). Catalysed by 3-hydroxyacyl-CoA dehydrogenase: ACMV_00060.
Step 20: 3-Oxooctanoyl-CoA <=> Hexanoyl-CoA + Acetyl-CoA. Reaction R04747.
Step 21: Hexanoyl-CoA => trans-Hex-2-enoyl-CoA. Hexanoyl-CoA + FAD <=> trans-Hex-2-enoyl-CoA + FADH2 (R04751, EC 1.3.8.7, 1.3.99.-). Catalysed by acyl-CoA dehydrogenase: ACMV_23580; acyl-CoA dehydrogenase: fadE.
Step 22: trans-Hex-2-enoyl-CoA <=> (S)-Hydroxyhexanoyl-CoA. Reaction R04749.
Step 23: (S)-Hydroxyhexanoyl-CoA <=> 3-Oxohexanoyl-CoA. (S)-Hydroxyhexanoyl-CoA + NAD+ <=> 3-Oxohexanoyl-CoA + NADH + H+ (R04748, EC 1.1.1.35). Catalysed by 3-hydroxyacyl-CoA dehydrogenase: ACMV_00060.
Step 24: 3-Oxohexanoyl-CoA <=> Butanoyl-CoA + Acetyl-CoA. Acetyl-CoA + Butanoyl-CoA <=> CoA + 3-Oxohexanoyl-CoA (R01177, EC 2.3.1.9). Catalysed by acetyl-CoA C-acetyltransferase: fadI (ACMV_12970), ACMV_16220, phbA (ACMV_25100), ACMV_27250.
Step 25: Butanoyl-CoA => Crotonoyl-CoA. Butanoyl-CoA + FAD <=> FADH2 + Crotonoyl-CoA (R01175, EC 1.3.8.7, 1.3.99.-). Catalysed by acyl-CoA dehydrogenase: ACMV_23580; acyl-CoA dehydrogenase: fadE.
Step 26: Crotonoyl-CoA <=> (S)-3-Hydroxybutanoyl-CoA. Reaction R03026.
Step 27: (S)-3-Hydroxybutanoyl-CoA <=> Acetoacetyl-CoA. (S)-3-Hydroxybutanoyl-CoA + NAD+ <=> Acetoacetyl-CoA + NADH + H+ (R01975, EC 1.1.1.35). Catalysed by 3-hydroxyacyl-CoA dehydrogenase: ACMV_00060.
Step 28: Acetoacetyl-CoA <=> Acetyl-CoA. 2 Acetyl-CoA <=> CoA + Acetoacetyl-CoA (R00238, EC 2.3.1.9). Catalysed by acetyl-CoA C-acetyltransferase: fadI, ACMV_16220, phbA, ACMV_27250.

## Further reactions
- Hexadecanoic acid <=> Palmitoyl-CoA. ATP + Hexadecanoic acid + CoA <=> AMP + Palmitoyl-CoA + Diphosphate (R01280, EC 6.2.1.3). Catalysed by long-chain-fatty-acid---CoA ligase: fadD (ACMV_02810), fadD (ACMV_12070), fadD (ACMV_12960).
- Primary alcohol <=> Aldehyde. Primary alcohol + NAD+ <=> Aldehyde + NADH + H+ (R00623, EC 1.1.1.1). Catalysed by alcohol dehydrogenase, propanol-preferring: adh (ACMV_10700).
- Aldehyde <=> Fatty acid. Aldehyde + NAD+ + H2O <=> Fatty acid + NADH + H+ (R00631, EC 1.2.1.3). Catalysed by aldehyde dehydrogenase (NAD+): ACMV_12940.

The pathway described above: Fatty acid degradation - Acidiphilium multivorum
KEGG pathway amv00071
Class: Metabolism > Lipid metabolism

## Modules complete in this genome
- beta-Oxidation, acyl-CoA synthesis (M00086)
- beta-Oxidation (M00087)
